Tetrahydrofolate biosynthesis in Ferriphaselus amnicola

Class: Cofactor biosynthesis. Proteins placed by automatic annotation (unreviewed entries).

Sub-pathway: 2-amino-4-hydroxy-6-hydroxymethyl-7,8-dihydropteridine diphosphate from 7,8-dihydroneopterin triphosphate
Step 3 of 4: dihydroneopterin aldolase (EC 4.1.2.25); 7,8-dihydroneopterin epimerase (EC 5.1.99.8). Genes: OYT1_ch2682 (A0A2Z6GFJ8)
  7,8-dihydroneopterin = 6-hydroxymethyl-7,8-dihydropterin + glycolaldehyde [RHEA:10540]
  7,8-dihydroneopterin = 7,8-dihydromonapterin [RHEA:45328]

Sub-pathway: 7,8-dihydrofolate from 2-amino-4-hydroxy-6-hydroxymethyl-7,8-dihydropteridine diphosphate and 4-aminobenzoate
Step 1 of 2: dihydropteroate synthase (EC 2.5.1.15). Genes: OYT1_ch1752 (A0A2Z6GDP0)
  (7,8-dihydropterin-6-yl)methyl diphosphate + 4-aminobenzoate = 7,8-dihydropteroate + diphosphate [RHEA:19949]
Step 2 of 2: tetrahydrofolate synthase (EC 6.3.2.17); dihydrofolate synthase (EC 6.3.2.12). Genes: OYT1_ch0775 (A0A2Z6GA10)
  (6S)-5,6,7,8-tetrahydrofolyl-(gamma-L-Glu)(n) + L-glutamate + ATP = (6S)-5,6,7,8-tetrahydrofolyl-(gamma-L-Glu)(n+1) + ADP + phosphate + H(+) [RHEA:10580]
  7,8-dihydropteroate + L-glutamate + ATP = 7,8-dihydrofolate + ADP + phosphate + H(+) [RHEA:23584]
  (6R)-5,10-methylenetetrahydrofolyl-(gamma-L-Glu)(n) + L-glutamate + ATP = (6R)-5,10-methylenetetrahydrofolyl-(gamma-L-Glu)(n+1) + ADP + phosphate + H(+) [RHEA:51912]
  10-formyltetrahydrofolyl-(gamma-L-Glu)(n) + L-glutamate + ATP = 10-formyltetrahydrofolyl-(gamma-L-Glu)(n+1) + ADP + phosphate + H(+) [RHEA:51904]

Sub-pathway: 5,6,7,8-tetrahydrofolate from 7,8-dihydrofolate
Step 1 of 1: dihydrofolate reductase (EC 1.5.1.3). Genes: OYT1_ch1795 (A0A2Z6GCT2)
  (6S)-5,6,7,8-tetrahydrofolate + NADP(+) = 7,8-dihydrofolate + NADPH + H(+) [RHEA:15009]

Not placed at a step:
Other members. Genes: OYT1_ch2103 (A0A2Z6GDK4)
